Glycine, serine and threonine metabolism in Streptomyces reticuli
Subsystem of KBase model GCF_001511815.1, a genome-scale metabolic model of Streptomyces reticuli. It holds 27 reactions and 48 genes.
The model file names no subsystems; reactions are grouped by the subsystem or pathway that their identifiers have in BiGG, VMH, KEGG or MetaCyc, so a group may be only a fragment of its pathway.

- ATP + L-Aspartate ⇌ ADP + 4-Phospho-L-aspartate in the cytosol. ATP:L-aspartate 4-phosphotransferase (EC 2.7.2.4), encoded by TUE45_RS20355.
- NADPH + H+ + 4-Phospho-L-aspartate → NADP + Phosphate + L-Aspartate4-semialdehyde in the cytosol. L-Aspartate-4-semialdehyde:NADP+ oxidoreductase (phosphorylating) (EC 1.2.1.11), encoded by TUE45_RS16120 and TUE45_RS20360.
- NAD + L-Homoserine ⇌ NADH + H+ + L-Aspartate4-semialdehyde in the cytosol. L-Homoserine:NAD+ oxidoreductase (EC 1.1.1.3), encoded by TUE45_RS28705.
- NADP + L-Homoserine ⇌ NADPH + H+ + L-Aspartate4-semialdehyde in the cytosol. L-Homoserine:NADP+ oxidoreductase (EC 1.1.1.3), encoded by TUE45_RS28705.
- ATP + Glycerate ⇌ ADP + H+ + 3-Phosphoglycerate in the cytosol. ATP:(R)-glycerate 3-phosphotransferase (EC 2.7.1.31), encoded by TUE45_RS01750 or TUE45_RS34805.
- NAD + 3-Phosphoglycerate ⇌ NADH + H+ + 3-Phosphonooxypyruvate in the cytosol. 3-Phospho-D-glycerate:NAD+ 2-oxidoreductase (EC 1.1.1.95), encoded by TUE45_RS38550 and TUE45_RS06270 and TUE45_RS29585 and TUE45_RS16045 and TUE45_RS33395 and TUE45_RS17010 and TUE45_RS16380 and TUE45_RS29610.
- 2-Oxoglutarate + phosphoserine ⇌ L-Glutamate + 3-Phosphonooxypyruvate in the cytosol. 3-Phosphoserine:2-oxoglutarate aminotransferase (EC 2.6.1.52), encoded by TUE45_RS34275 and TUE45_RS20985.
- H2O + O2 + Sarcosine → H2O2 + Glycine + Formaldehyde in the cytosol. Sarcosine:oxygen oxidoreductase (demethylating) (EC 1.5.3.1), encoded by TUE45_RS35420.
- H2O + Glycine + 5-10-Methylenetetrahydrofolate ⇌ L-Serine + Tetrahydrofolate in the cytosol. 5,10-Methylenetetrahydrofolate:glycine hydroxymethyltransferase (EC 2.1.2.1), encoded by TUE45_RS29370 and TUE45_RS26440 and TUE45_RS28760.
- L-Serine → NH3 + Pyruvate in the cytosol. L-serine ammonia-lyase (EC 4.2.1.13, 4.3.1.17, 4.3.1.19), encoded by TUE45_RS29365.
- L-Serine + Indoleglycerol phosphate → H2O + L-Tryptophan + Glyceraldehyde3-phosphate in the cytosol. L-serine hydro-lyase [adding 1-C-(indol-3-yl)glycerol 3-phosphate; L-tryptophan and glyceraldehyde-3-phosphate-forming] (EC 4.2.1.20), encoded by TUE45_RS12700 and TUE45_RS12695.
- Tetrahydrofolate + S-Aminomethyldihydrolipoylprotein → NH3 + 5-10-Methylenetetrahydrofolate + Dihydrolipolprotein in the cytosol. S-aminomethyldihydrolipoylprotein:(6S)-tetrahydrofolate aminomethyltransferase (ammonia-forming) (EC 2.1.2.10), encoded by TUE45_RS20060 and TUE45_RS29380 and TUE45_RS29375.
- NAD + Dihydrolipolprotein ⇌ NADH + H+ + Lipoylprotein in the cytosol. dihydrolipoylprotein:NAD+ oxidoreductase (EC 1.8.1.4), encoded by (TUE45_RS26910 and TUE45_RS33020) or (TUE45_RS20060 and TUE45_RS08795 and TUE45_RS29375) or (TUE45_RS20060 and TUE45_RS29375).
- Glycine + H+ + Lipoylprotein → CO2 + S-Aminomethyldihydrolipoylprotein in the cytosol. glycine:lipoylprotein oxidoreductase (decarboxylating and acceptor-aminomethylating) (EC 1.4.4.2), encoded by TUE45_RS08795.
- H2O + O2 + Glycine → NH3 + H2O2 + Glyoxalate in the cytosol. glycine:oxygen oxidoreductase (deaminating) (EC 1.4.3.19, 1.4.3.2, 1.4.3.3), encoded by TUE45_RS13070.
- L-Threonine ⇌ Glycine + Acetaldehyde in the cytosol. L-threonine acetaldehyde-lyase (glycine-forming) (EC 4.1.2.5), encoded by TUE45_RS07165.
- Acetyl-CoA + Glycine ⇌ CoA + L-2-Amino-acetoacetate in the cytosol. Acetyl-CoA:glycine C-acetyltransferase (EC 2.3.1.29), encoded by TUE45_RS36110.
- NAD + L-Threonine ⇌ NADH + H+ + L-2-Amino-acetoacetate in the cytosol. L-Threonine:NAD+ oxidoreductase (EC 1.1.1.103), encoded by TUE45_RS36105.
- H2O + O2 + Aminoacetone → NH3 + H2O2 + 2-Oxopropanal in the cytosol. Aminoacetone:oxygen oxidoreductase(deaminating)(flavin-containing) (EC 1.4.3.21, 1.4.3.4), encoded by TUE45_RS33050.
- ATP + L-Homoserine ⇌ ADP + H+ + O-Phospho-L-homoserine in the cytosol. ATP:L-homoserine O-phosphotransferase (EC 2.7.1.39), encoded by TUE45_RS28715 and TUE45_RS19310.
- H2O + O-Phospho-L-homoserine → Phosphate + L-Threonine in the cytosol. O-phospho-L-homoserine phosphate-lyase (adding water;L-threonine-forming) (EC 4.2.3.1, 4.2.99.2), encoded by TUE45_RS28710 and TUE45_RS20685.
- L-Threonine → NH3 + 2-Oxobutyrate in the cytosol. L-threonine ammonia-lyase (2-oxobutanoate-forming) (EC 4.3.1.19), encoded by TUE45_RS27075.
- H2O + phosphoserine → Phosphate + L-Serine in the cytosol. O-phospho-L-serine phosphohydrolase (EC 3.1.3.3), encoded by TUE45_RS02495 or (TUE45_RS24565 and TUE45_RS23860 and TUE45_RS11305).
- H2O + Cystathionine → NH3 + L-Cysteine + 2-Oxobutyrate in the cytosol. L-cystathionine cysteine-lyase (deaminating; 2-oxobutanoate-forming) (EC 4.4.1.1), encoded by TUE45_RS27055 and TUE45_RS18775.
- NAD + Choline ⇌ NADH + H+ + Betaine aldehyde in the cytosol. choline dehydrogenase (EC 1.1.1.1), encoded by TUE45_RS38440.
- H2O + NAD + Betaine aldehyde → NADH + 2 H+ + BET in the cytosol. p-cumic alcohol:NAD+ oxidoreductase (EC 1.2.1.8), encoded by TUE45_RS08985 and TUE45_RS26370.
- H2O + NADP + Betaine aldehyde → NADPH + 2 H+ + BET in the cytosol. p-Cumic alcohol:NADP+ oxidoreductase (EC 1.2.1.8), encoded by TUE45_RS08985 and TUE45_RS26370.